EMBL GEMs Escherichia vulneris NBRC 102420: 4 hydroxyphenylacetate catabolism
Organism: Escherichia vulneris NBRC 102420
5 reactions and 5 genes.
The model file names no subsystems; reactions are grouped by the subsystem or pathway that their identifiers have in BiGG, VMH, KEGG or MetaCyc, so a group may be only a fragment of its pathway.

1. 4 hydroxyphenylacetate 3 monooxygenase FADH2 (4HOXPACMOF), EC 1.14.14.9
   FADH2 + O2 + 4-Hydroxyphenylacetate → FAD + H2O + 3-4-Dihydroxyphenylacetate  (cytosol)
   Genes: WP_042389795.1

2. 3 4 dihydroxyphenylacetate 2 3 dioxygenase (DHPDO), EC 1.13.11.15
   O2 + 3-4-Dihydroxyphenylacetate → H+ + 2-Hydroxy-5-carboxymethylmuconate-Semialdehyde  (cytosol)
   Genes: fbaB [WP_042389799_1]

3. 5 carboxymethyl 2 hydroxymuconate delta isomerase (CMHMI), EC 5.3.3.10
   5-Carboxymethyl-2-hydroxymuconate → 5-Carboxy-2-oxohept-3-enedioate  (cytosol)
   Genes: WP_042391793.1

4. 5 carboxy 2 oxohept 3 enedioate decarboxylation (OPTCCL)
   H+ + 5-Carboxy-2-oxohept-3-enedioate → CO2 + 2-Hydroxyhepta-2-4-dienedioate  (cytosol)
   Genes: WP_042391273.1

5. 4 hydroxyphenylacetate 3 monooxygenase nadh (HPA3MO), EC 1.14.14.9
   H+ + NADH + O2 + 4-Hydroxyphenylacetate → H2O + NAD+ + 3-4-Dihydroxyphenylacetate  (cytosol)
   Genes: WP_042389793.1 or WP_042389795.1

Genes: WP_042389795.1, WP_042391793.1, fbaB, WP_042389793.1, WP_042391273.1